Lipoprotein biosynthesis (diacylglyceryl transfer) in Thomasclavelia cocleata

Class: Protein modification. Proteins placed by automatic annotation (unreviewed entries).

Member: phosphatidylglycerol--prolipoprotein diacylglyceryl transferase (EC 2.5.1.145). Genes: lgt (SAMN04489758_1269, A0A1I0G5U3)
  L-cysteinyl-[prolipoprotein] + a 1,2-diacyl-sn-glycero-3-phospho-(1'-sn-glycerol) = an S-1,2-diacyl-sn-glyceryl-L-cysteinyl-[prolipoprotein] + sn-glycerol 1-phosphate + H(+) [RHEA:56712]
